# RNA degradation - Bacillus rugosus
KEGG pathway bry03018
Organism: Bacillus rugosus (Prokaryotes > Bacteria > Bacilli > Bacillus)
Derived from the reference map by orthology, which does not show that the pathway is active here.
Class: Genetic Information Processing > Folding, sorting and degradation

The correct processing, quality control and turnover of cellular RNA molecules are critical to many aspects in the expression of genetic information. In eukaryotes, two major pathways of mRNA decay exist and both pathways are initiated by poly(A) shortening of the mRNA. In the 5' to 3' pathway, this is followed by decapping which then permits the 5' to 3' exonucleolytic degradation of transcripts. In the 3' to 5' pathway, the exosome, a large multisubunit complex, plays a key role. The exosome exists in archaeal cells, too. In bacteria, endoribonuclease E, a key enzyme involved in RNA decay and processing, organizes a protein complex called degradosome. RNase E or R interacts with the phosphate-dependent exoribonuclease polynucleotide phosphorylase, DEAD-box helicases, and additional factors in the RNA-degrading complex.

Genes:
- eno (M0696_17075): phosphopyruvate hydratase [K01689; EC 4.2.1.11]
- pnp (M0696_09030): polyribonucleotide nucleotidyltransferase [K00962; EC 2.7.7.8]
- rnr (M0696_16960): ribonuclease R [K12573; EC 3.1.13.1]
- cshA (M0696_02605): ATP-dependent RNA helicase CshA [K05592; EC 5.6.2.7]
- dbpA (M0696_19935): ATP-dependent RNA helicase DbpA [K05592; EC 5.6.2.7]
- M0696_11380: ATP-dependent DNA helicase [K03654; EC 5.6.2.4]
- rho (M0696_18850): transcription termination factor Rho [K03628]
- rny (M0696_09155): ribonuclease Y [K18682; EC 3.1.-.-]
- rnjB (M0696_09075): ribonuclease J2 [K12574; EC 3.1.-.-]
- rnjA (M0696_07930): ribonuclease J1 [K12574; EC 3.1.-.-]
- pfkA (M0696_14620): 6-phosphofructokinase [K00850; EC 2.7.1.11]
- dnaK (M0696_12645): molecular chaperone DnaK [K04043]
- groL (M0696_03395): chaperonin GroEL [K04077; EC 5.6.1.7]
- hfq (M0696_09355): RNA chaperone Hfq [K03666]
